EMBL GEMs Tissierella creatinophila DSM 6911: Exchange and demand reactions
Organism: Tissierella creatinophila DSM 6911
116 reactions.

Boundary reactions, extracellular space, both ways: (S)-Propane-1,2-diol; D-Glucose; H2O; H+; L-Leucine; 4-Aminobenzoate; L-Alanine; Chloride; Acetaldehyde; Acetate; Choline; N-Acetylneuraminate; Phosphate; Riboflavin; Adenosine; Ammonium; Adenine; Agmatine; 2-Oxoglutarate; L-Malate; D-Alanyl-D-alanine; L-Asparagine; D-Alanine; L-Glutamine; Glycine; L-Threonine; Allantoin; Cys-Gly; Maltose; Maltotriose; Fe3+; Arsenite; Arsenate; Potassium; L-Proline; Beta-Alanine; Methanol; Butanol; Butyrate (n-C4:0); Benzoate; Calcium; Magnesium; Mn2+; Co2+; Zinc; Succinate; Formate; Oxalate; CO2; Cytosine; Cu2+; O2; L-Glutamate; Deoxycytidine; Dihydroxyacetone; Deoxyribose; D-Serine; Ethanolamine; Ethanol; H2; Fe2+; D-Fructose; Fumarate; Galactitol; D-Gluconate; D-Glucuronate; D-Glyceraldehyde; Glycine betaine; Glycolate; Glycerol; Guanine; Hydrogen sulfide; 4-Hydroxyphenylacetate; Hypoxanthine; Taurine; L-Isoleucine; L-alanine-L-glutamate; L-Lactate; Two linked disacharide pentapeptide murein units (uncrosslinked, middle of chain); Two disacharide linked murein units, pentapeptide crosslinked tetrapeptide (A2pm->D-ala) (middle of chain); Two disacharide linked murein units, pentapeptide corsslinked tripeptide (A2pm->A2pm) (middle of chain); Three linked disacharide pentapeptide murein units (uncrosslinked, middle of chain); Three disacharide linked murein units (pentapeptide crosslinked tetrapeptide (A2pm->D-ala) tetrapeptide corsslinked tetrapeptide (A2pm->D-ala)) (middle of chain); Two disacharide linked murein units, tetrapeptide corsslinked tetrapeptide (A2pm->D-ala) (middle of chain); Three disacharide linked murein units (tetrapeptide crosslinked tetrapeptide (A2pm->D-ala) & tetrapeptide corsslinked tetrapeptide (A2pm->D-ala)) (middle of chain); Two linked disacharide pentapeptide and tetrapeptide murein units (uncrosslinked, middle of chain); Two linked disacharide tetrapeptide murein units (uncrosslinked, middle of chain); Two linked disacharide tetrapeptide and tripeptide murein units (uncrosslinked, middle of chain); Two linked disacharide pentapeptide and tripeptide murein units (uncrosslinked, middle of chain); L-Methionine; Molybdate; Undecaprenyl-diphospho-N-acetylmuramoyl-(N-acetylglucosamine)-L-ala-D-glu-meso-2,6-diaminopimeloyl-D-ala-D-ala; Undecaprenyl diphosphate; Methanesulfonate; Nicotinate; NMN; Nitrite; Nitrate; (R)-Pantothenate; Propionate (n-C3:0); Psicoselysine; Pullulan (n=1200 repeat units, alpha-1,4 and alph-1,6 bounds); Pyruvate; Sulfate; L-Valine; Urea; Sulfur; L-tartrate; Toluene; Undecaprenyl phosphate; Uracil.
Boundary reactions, cytosol, leaves the system: 4-Hydroxy-benzyl alcohol; 5'-deoxyribose; Aminoacetaldehyde; Bis-molybdopterin guanine dinucleotide; Lipoate (protein bound).